EMBL GEMs Corynebacterium halotolerans YIM 70093 DSM 44683: Lysine metabolism
Organism: Corynebacterium halotolerans YIM 70093 DSM 44683
6 reactions and 5 genes.
The model file names no subsystems; reactions are grouped by the subsystem or pathway that their identifiers have in BiGG, VMH, KEGG or MetaCyc, so a group may be only a fragment of its pathway.

1. Lysine oxygenase, EC 1.13.12.2
   L-Lysine + O2 -> CO2 + H+ + H2O + 5-Aminopentanamide  (cytosol)

2. APENTAMAH, EC 3.5.1.30
   H2O + 5-Aminopentanamide -> 5-Aminopentanoate + Ammonia  (cytosol)

3. 5-aminopentanoate:2-oxoglutarate aminotransferase, EC 2.6.1.48
   2-Oxoglutarate + 5-Aminopentanoate <-> L-Glutamate + 5-Oxopentanoate  (cytosol)
   Genes: WP_015399515.1

4. Glutarate-semialdehyde:NAD+ oxidoreductase, EC 1.2.1.20
   H2O + NAD+ + 5-Oxopentanoate -> 2 H+ + NADH + Glutarate  (cytosol)
   Genes: WP_015399607.1 or WP_015399785.1 or WP_015400091.1 or WP_042440208.1

5. Glutaryl-CoA synthetase, EC 6.2.1.6
   ATP + CoA + Glutarate -> ADP + Phosphate + Glutaryl-CoA  (cytosol)

6. Glutaryl-CoA dehydrogenase (citosol), EC 1.3.99.7
   FAD + H+ + Glutaryl-CoA -> Crotonoyl-CoA + CO2 + FADH2  (cytosol)

Genes: WP_015399515.1, WP_015399607.1, WP_015399785.1, WP_015400091.1, WP_042440208.1